Glycosylphosphatidylinositol-anchor biosynthesis in Bombyx mandarina

Class: Glycolipid biosynthesis. Proteins placed by automatic annotation (unreviewed entries).

Other members. Genes: LOC114239722 (A0A6J2J9R2), LOC114241028 (A0A6J2JEP5), LOC114241270 (A0A6J2JFN2), LOC114241878 (A0A6J2JGH8), LOC114241973 (A0A6J2JGS8), LOC114242504 (A0A6J2JJP1), LOC114242621 (A0A6J2JKV5), LOC114244970 (A0A6J2JSF4), LOC114246777 (A0A6J2JZ99), LOC114246725 (A0A6J2K009), LOC114247373 (A0A6J2K781), LOC114249811 (A0A6J2KCD8), LOC114249319 (A0A6J2KCJ4), LOC114253295 (A0A6J2KP39)
